L-cysteine biosynthesis in Fusarium acutatum

Class: Amino-acid biosynthesis. Proteins placed by automatic annotation (unreviewed entries).

Sub-pathway: L-cysteine from L-homocysteine and L-serine
Step 1 of 2: cystathionine beta-synthase (EC 4.2.1.22). Genes: FACUT_2084 (A0A8H4K079)
  L-homocysteine + L-serine = L,L-cystathionine + H2O [RHEA:10112]
